# Predicted complex RAD23A-RAPSN
Organism: Homo sapiens
Complex Portal accession: CPX-21885

Components:
1. RAD23A (Lysine-specific demethylase RAD23A, UniProt P54725)
2. RAPSN (43 kDa receptor-associated protein of the synapse, UniProt Q13702)

hu.MAP: huMAP3_11207.1
Evidence: machine learning method evidence used in automatic assertion (ECO:0008004)